MapMan bin: RNA processing > pre-mRNA splicing > spliceosome assembly and disassembly > RNA helicase activities > RNA helicase (Prp28)
Species: Brassica rapa
Database: MapMan bin assignment (PLAZA 5.0)
Identifier: 16.2.7.1.3
Parent bin: RNA processing > pre-mRNA splicing > spliceosome assembly and disassembly > RNA helicase activities

Genes assigned to this bin (2):
- BraA03t11148Z
- BraA04t18097Z
